Organism: Halopseudomonas salegens. Proteins placed by automatic annotation (unreviewed entries).

Member: 2-oxoglutarate dioxygenase (ethylene-forming) (EC 1.13.12.19); 2-oxoglutarate/L-arginine monooxygenase/decarboxylase (succinate-forming) (EC 1.14.20.7). Genes: SAMN05216210_3113 (A0A1H2HKK2)
  2-oxoglutarate + O2 + 2 H(+) = ethene + 3 CO2 + H2O [RHEA:31523]
  L-arginine + 2-oxoglutarate + O2 = guanidine + L-glutamate 5-semialdehyde + succinate + CO2 [RHEA:31535]

Pathway: ethylene biosynthesis via 2-oxoglutarate (alkene biosynthesis) in Halopseudomonas salegens.
